Chagas disease - Panthera pardus (leopard)
KEGG pathway ppad05142
Organism: Panthera pardus (leopard) (Eukaryotes > Animals > Mammals > Carnivora)
The steps and any description are KEGG's general ones. This genome's genes are matched to them by orthology.
Class: Human Diseases > Infectious disease: parasitic

Trypanosoma cruzi is an intracellular protozoan parasite that causes Chagas disease, also called American trypanosomiasis. The parasite life cycle involves hematophagous reduviid bugs as vectors. Once parasites enter the host body, they invade diverse host cells including cardiomyocytes. Establishment of infection depends on various parasite molecules such as cruzipain, oligopeptidase B, and trans-sialidase that activate Ca2+ signaling. Internalized parasites escape from the parasitophorous vacuole using secreted pore-forming TcTOX molecule and replicate in the cytosol. Multiplied parasites eventually lyse infected host cells and are released in the circulation. During these events, the parasites manipulate host innate immunity and elicit cardiomyocyte hypertrophy. T lymphocyte responses are also disturbed.

[Interactions and regulation (reference wiring, genes placed by orthology)]
- TLR4 indirectly activates TICAM1.
- TICAM1 indirectly induces expression of IFNB1, CCL5 and 109251929 [CCL2].
- IFNG activates IFNGR1/IFNGR2.
- IFNGR1/IFNGR2 indirectly activates NOS2.
- TNF activates TNFRSF1A.
- TNFRSF1A indirectly activates NOS2.
- The complex of TLR6 + TLR2 activates MYD88.
- MYD88 activates IRAK1/IRAK4.
- MYD88 indirectly activates NOS2.
- IRAK1/IRAK4 activates TRAF6.
- TRAF6 indirectly activates MAP2K4 and IKBKG group (IKBKG, CHUK, IKBKB, 109261721 [IKBKG]).
- TRAF6 indirectly activates MAPK1/MAPK3 and MAPK11 group (MAPK11, MAPK12, MAPK14, MAPK13) by phosphorylation.
- MAP2K4 activates MAPK9/MAPK10/MAPK8 by phosphorylation.
- MAPK9/MAPK10/MAPK8 activates FOS/JUN by phosphorylation.
- FOS/JUN induces expression of IFNB1, CCL5, 109251929 [CCL2], TNF, IL12A/IL12B, IL6, CXCL8 and 109251964 [CCL3]/109251965 [CCL3].
- MAPK11 group activates FOS/JUN.
- MAPK11 group indirectly activates PPP2R1B group (PPP2R1B, PPP2R1A, PPP2R2B, PPP2R2D, PPP2R2A, PPP2R2C, PPP2CA, PPP2CB).
- PPP2R1B group inhibits IRAK1/IRAK4 by dephosphorylation.
- MAPK1/MAPK3 activates FOS/JUN.
- IKBKG group phosphorylates NFKBIA.
- NFKBIA dissociates from NFKB1/RELA.
- NFKB1/RELA activates PPP2R1B group.
- NFKB1/RELA induces expression of IL1B.
- TLR9 activates MYD88.
- CALR inhibits C1QA/C1QB/C1QC.
- IL10 indirectly inhibits NOS2.
- TGFB1 group (TGFB1, TGFB2, TGFB3, 109257972 [TGFB1]) indirectly inhibits NOS2.
- 109277113 [ACE]/109277114 [ACE] inhibits KNG1.
- KNG1 activates BDKRB2.
- BDKRB2 activates GNAQ group (GNAQ, GNA11, GNA14, GNA15).
- GNAQ group indirectly activates PLCB3 group (PLCB3, PLCB4, PLCB1, PLCB2).
- GNAI2 group (GNAI2, GNAI1, GNAI3, GNAO1) indirectly activates PLCB3 group.
- GNAL/109253465 [GNAS]/109253466 [GNAS] indirectly activates ADCY1.
- PIK3R3 group (PIK3R3, PIK3R1, PIK3R2, PIK3CD, PIK3CA, PIK3CB) activates AKT2/AKT3/AKT1 via Phosphatidylinositol-3,4,5-trisphosphate.
- FASLG activates FAS.
- FAS activates FADD.
- FADD activates CASP8.
- FADD binds CFLAR.
- CFLAR inhibits CASP8.
- TNFRSF1A indirectly activates FADD.
- The complex of TGFBR1 + TGFBR2 activates SMAD2 by phosphorylation.
- SMAD2 induces expression of SERPINE1.
- FAS indirectly activates CASP8.
- CASP8 indirectly activates NFKBIA.
- NFKB1/RELA induces expression of IL2.
- CD3D group (CD3D, CD3E, CD3G, CD247) indirectly activates CASP8.

[Genes]
- TLR4 (109269905): toll-like receptor 4 isoform X1 [K10160]
- TICAM1 (109255994): TIR domain-containing adapter molecule 1 [K05842]
- TLR2 (109262509): toll-like receptor 2 [K10159]
- TLR6 (109246257): toll-like receptor 6 [K10169]
- TLR9 (109247896): toll-like receptor 9 [K10161]
- MYD88 (109248749): myeloid differentiation primary response protein MyD88 isoform X1 [K04729]
- IRAK1 (109259848): LOW QUALITY PROTEIN: interleukin-1 receptor-associated kinase 1 [K04730; EC 2.7.11.1]
- IRAK4 (109248991): interleukin-1 receptor-associated kinase 4 [K04733; EC 2.7.11.1]
- TRAF6 (109279193): TNF receptor-associated factor 6 [K03175; EC 2.3.2.27]
- MAP2K4 (109246076): dual specificity mitogen-activated protein kinase kinase 4 [K04430; EC 2.7.12.2]
- MAPK9 (109278973): mitogen-activated protein kinase 9 isoform X1 [K04440; EC 2.7.11.24]
- MAPK10 (109276314): mitogen-activated protein kinase 10 isoform X1 [K04440; EC 2.7.11.24]
- MAPK8 (109264550): mitogen-activated protein kinase 8 isoform X1 [K04440; EC 2.7.11.24]
- MAPK1 (109259699): mitogen-activated protein kinase 1 [K04371; EC 2.7.11.24]
- MAPK3 (109261343): mitogen-activated protein kinase 3 [K04371; EC 2.7.11.24]
- MAPK11 (109265257): LOW QUALITY PROTEIN: mitogen-activated protein kinase 11 [K04441; EC 2.7.11.24]
- MAPK12 (109265767): mitogen-activated protein kinase 12 isoform X1 [K04441; EC 2.7.11.24]
- MAPK14 (109271512): mitogen-activated protein kinase 14 isoform X1 [K04441; EC 2.7.11.24]
- MAPK13 (109271515): mitogen-activated protein kinase 13 isoform X1 [K04441; EC 2.7.11.24]
- FOS (109253856): proto-oncogene c-Fos [K04379]
- JUN (109266785): transcription factor AP-1 [K04448]
- IKBKG (109261148): NF-kappa-B essential modulator [K07210]
- 109261721: NF-kappa-B essential modulator-like [K07210]
- CHUK (109272766): inhibitor of nuclear factor kappa-B kinase subunit alpha isoform X1 [K04467; EC 2.7.11.10]
- IKBKB (109262264): inhibitor of nuclear factor kappa-B kinase subunit beta isoform X1 [K07209; EC 2.7.11.10]
- NFKBIA (109253320): NF-kappa-B inhibitor alpha [K04734]
- NFKB1 (109247385): nuclear factor NF-kappa-B p105 subunit isoform X1 [K02580]
- RELA (109246747): transcription factor p65 isoform X1 [K04735]
- IFNB1 (109247124): interferon beta [K05415]
- CCL5 (109251958): C-C motif chemokine 5 [K12499]
- 109251929: C-C motif chemokine 2 [K14624]
- TNF (109260532): tumor necrosis factor [K03156]
- IL12A (109262066): interleukin-12 subunit alpha isoform X1 [K05406]
- IL12B (109257574): interleukin-12 subunit beta isoform X1 [K05425]
- IL6 (109263814): interleukin-6 isoform X1 [K05405]
- CXCL8 (109277765): interleukin-8 [K10030]
- 109251964: C-C motif chemokine 3 [K05408]
- 109251965: C-C motif chemokine 3-like [K05408]
- IL1B (109264508): interleukin-1 beta [K04519]
- PPP2R1B (109278670): serine/threonine-protein phosphatase 2A 65 kDa regulatory subunit A beta isoform isoform X1 [K03456]
- PPP2R1A (109252915): serine/threonine-protein phosphatase 2A 65 kDa regulatory subunit A alpha isoform [K03456]
- PPP2R2B (109246311): serine/threonine-protein phosphatase 2A 55 kDa regulatory subunit B beta isoform isoform X1 [K04354]
- PPP2R2D (109256720): serine/threonine-protein phosphatase 2A 55 kDa regulatory subunit B delta isoform isoform X1 [K04354]
- PPP2R2A (109277309): serine/threonine-protein phosphatase 2A 55 kDa regulatory subunit B alpha isoform isoform X1 [K04354]
- PPP2R2C (109269702): protein phosphatase 2, regulatory subunit B, gamma isoform X1 [K04354]
- PPP2CA (109250803): serine/threonine-protein phosphatase 2A catalytic subunit alpha isoform [K04382; EC 3.1.3.16]
- PPP2CB (109277271): serine/threonine-protein phosphatase 2A catalytic subunit beta isoform [K04382; EC 3.1.3.16]
- IFNG (109270472): interferon gamma [K04687]
- IFNGR1 (109249871): interferon gamma receptor 1 [K05132]
- IFNGR2 (109249716): interferon gamma receptor 2 [K05133]
- TNFRSF1A (109276143): tumor necrosis factor receptor superfamily member 1A [K03158]
- NOS2 (109251875): nitric oxide synthase, inducible isoform X1 [K13241; EC 1.14.13.39]
- C3 (109261021): complement C3 isoform X1 [K03990]
- 109261022: complement C3-like [K03990]
- CALR (109254026): calreticulin [K08057]
- C1QA (109274281): complement C1q subcomponent subunit A [K03986]
- C1QB (109274283): complement C1q subcomponent subunit B [K03987]
- C1QC (109274282): complement C1q subcomponent subunit C [K03988]
- IL10 (109255562): interleukin-10 isoform X1 [K05443]
- TGFB1 (109258015): transforming growth factor beta-1 isoform X1 [K13375]
- 109257972: transforming growth factor beta-1-like isoform X1 [K13375]
- TGFB2 (109276581): transforming growth factor beta-2 isoform X1 [K13376]
- TGFB3 (109253865): transforming growth factor beta-3 isoform X1 [K13377]
- 109277113: peptidyl-dipeptidase A [K01283; EC 3.4.15.1]
- 109277114: peptidyl-dipeptidase A [K01283; EC 3.4.15.1]
- KNG1 (109275271): kininogen [K03898]
- BDKRB2 (109274530): B2 bradykinin receptor isoform X1 [K03916]
- GNAQ (109275364): guanine nucleotide-binding protein G(q) subunit alpha isoform X1 [K04634]
- GNA11 (109255970): guanine nucleotide-binding protein subunit alpha-11 [K04635]
- GNA14 (109275366): guanine nucleotide-binding protein subunit alpha-14 [K04636]
- GNA15 (109255991): guanine nucleotide-binding protein subunit alpha-15 isoform X1 [K04637]
- PLCB3 (109246661): 1-phosphatidylinositol 4,5-bisphosphate phosphodiesterase beta-3 isoform X1 [K05858; EC 3.1.4.11]
- PLCB4 (109274721): 1-phosphatidylinositol 4,5-bisphosphate phosphodiesterase beta-4 isoform X1 [K05858; EC 3.1.4.11]
- PLCB1 (109274722): 1-phosphatidylinositol 4,5-bisphosphate phosphodiesterase beta-1 isoform X1 [K05858; EC 3.1.4.11]
- PLCB2 (109263166): 1-phosphatidylinositol 4,5-bisphosphate phosphodiesterase beta-2 isoform X1 [K05858; EC 3.1.4.11]
- GNAI2 (109247840): guanine nucleotide-binding protein G(i) subunit alpha-2 [K04630]
- GNAI1 (109268145): guanine nucleotide-binding protein G(i) subunit alpha-1 [K04630]
- GNAI3 (109272000): guanine nucleotide-binding protein G(k) subunit alpha [K04630]
- GNAO1 (109270899): guanine nucleotide-binding protein G(o) subunit alpha isoform X1 [K04534]
- 109253465: guanine nucleotide-binding protein G(s) subunit alpha [K04632]
- 109253466: guanine nucleotide-binding protein G(s) subunit alpha [K04632]
- GNAL (109257624): guanine nucleotide-binding protein G(olf) subunit alpha isoform X1 [K04633]
- ADCY1 (109267948): adenylate cyclase type 1 [K08041; EC 4.6.1.1]
- PIK3R3 (109266953): phosphatidylinositol 3-kinase regulatory subunit gamma [K02649]
- PIK3R1 (109275060): phosphatidylinositol 3-kinase regulatory subunit alpha isoform X1 [K02649]
- PIK3R2 (109247606): phosphatidylinositol 3-kinase regulatory subunit beta [K02649]
- PIK3CD (109274075): phosphatidylinositol 4,5-bisphosphate 3-kinase catalytic subunit delta isoform isoform X1 [K00922; EC 2.7.1.153]
- PIK3CA (109275159): phosphatidylinositol 4,5-bisphosphate 3-kinase catalytic subunit alpha isoform [K00922; EC 2.7.1.153]
- PIK3CB (109259912): phosphatidylinositol 4,5-bisphosphate 3-kinase catalytic subunit beta isoform [K00922; EC 2.7.1.153]
- AKT2 (109256570): RAC-beta serine/threonine-protein kinase [K04456; EC 2.7.11.1]
- AKT3 (109251379): RAC-gamma serine/threonine-protein kinase isoform X1 [K04456; EC 2.7.11.1]
- AKT1 (109257810): RAC-alpha serine/threonine-protein kinase isoform X1 [K04456; EC 2.7.11.1]
- TGFBR2 (109251365): TGF-beta receptor type-2 [K04388; EC 2.7.11.30]
- TGFBR1 (109270084): TGF-beta receptor type-1 isoform X1 [K04674; EC 2.7.11.30]
- SMAD2 (109275745): mothers against decapentaplegic homolog 2 isoform X1 [K04500]
- SERPINE1 (109250526): plasminogen activator inhibitor 1 [K03982]
- FASLG (109252525): tumor necrosis factor ligand superfamily member 6 [K04389]
- FAS (109255367): tumor necrosis factor receptor superfamily member 6 [K04390]
- FADD (109246999): FAS-associated death domain protein [K02373]
- CASP8 (109260762): caspase-8 isoform X1 [K04398; EC 3.4.22.61]
- CFLAR (109260755): CASP8 and FADD-like apoptosis regulator isoform X1 [K04724]
- CD3D (109278564): T-cell surface glycoprotein CD3 delta chain isoform X1 [K06450]
- CD3E (109278561): T-cell surface glycoprotein CD3 epsilon chain [K06451]
- CD3G (109278562): T-cell surface glycoprotein CD3 gamma chain [K06452]
- CD247 (109250268): T-cell surface glycoprotein CD3 zeta chain [K06453]
- IL2 (109248906): interleukin-2 [K05429]

[Compounds on the reference map, across all species]
L-Arginine; Calcium cation; Nitric oxide; 3',5'-Cyclic AMP; D-myo-Inositol 1,4,5-trisphosphate; Phosphatidylinositol-3,4,5-trisphosphate

[Related pathways]
- Arginine and proline metabolism; Calcium signaling pathway; Phosphatidylinositol signaling system; Apoptosis; TGF-beta signaling pathway; Complement and coagulation cascades; Toll-like receptor signaling pathway; Leukocyte transendothelial migration
